Organism: Beta vulgaris subsp. vulgaris
Source: MapMan bin assignment (MapMan store resource 534)

Genes assigned to this bin (1):
- bv3_060550_yrnn

MapMan bin: Protein translocation > mitochondrion > inner mitochondrion membrane TIM translocation system > dual-localized regulatory component PRAT3/B14.7
Identifier: 23.2.2.5
Parent bin: Protein translocation > mitochondrion > inner mitochondrion membrane TIM translocation system
